FAD biosynthesis in Metabacillus mangrovi

Class: Cofactor biosynthesis. Proteins placed by automatic annotation (unreviewed entries).

Sub-pathway: FAD from FMN
Step 1 of 1: FAD synthase (EC 2.7.7.2); riboflavin kinase (EC 2.7.1.26). Genes: ribF (GKZ89_05145, A0A7X2S330)
  FMN + ATP + H(+) = FAD + diphosphate [RHEA:17237]
  riboflavin + ATP = FMN + ADP + H(+) [RHEA:14357]
